# Cytoskeleton organisation > plastid movement > actin filament-bundling factor (THRUMIN)

Organism: Schrenkiella parvula
Source: MapMan bin assignment (PLAZA 5.0)

Genes assigned to this bin (1):
- Sp2g00250

Identifier: 20.5.3
Parent bin: Cytoskeleton organisation > plastid movement
